Organism: Oropetium thomaeum
Source: MapMan bin assignment (PLAZA 5.0)

Genes assigned to this bin (1):
- Ot_Chr1_g18293

MapMan bin: Amino acid metabolism > degradation > arginine > urease accessory protein activities > urease accessory protein (ureF)
Identifier: 4.2.1.3.2
Parent bin: Amino acid metabolism > degradation > arginine > urease accessory protein activities
